MapMan bin: RNA processing > organelle machinery > RNA modification > C-to-U RNA editing > PPR-type RNA editing factor activities > RNA editing factor (ECB2/VAC1)
Species: Manihot esculenta
Database: MapMan bin assignment (MapMan store resource 540)
Identifier: 16.6.2.2.4.42
Parent bin: RNA processing > organelle machinery > RNA modification > C-to-U RNA editing > PPR-type RNA editing factor activities

Genes assigned to this bin (1):
- LOC110614206 (pentatricopeptide repeat-containing protein At1g15510, chloroplastic)
